Adenosylcobalamin biosynthesis in Sandaracinus amylolyticus

Class: Cofactor biosynthesis. Proteins placed by automatic annotation (unreviewed entries).

Sub-pathway: adenosylcobalamin from cob(II)yrinate a,c-diamide
Step 2 of 7: corrinoid adenosyltransferase (EC 2.5.1.17). Genes: DB32_001666 (A0A0F6W0S7)
  2 cob(II)alamin + reduced [electron-transfer flavoprotein] + 2 ATP = 2 adenosylcob(III)alamin + 2 triphosphate + oxidized [electron-transfer flavoprotein] + 3 H(+) [RHEA:28671]
  2 cob(II)yrinate a,c diamide + reduced [electron-transfer flavoprotein] + 2 ATP = 2 adenosylcob(III)yrinate a,c-diamide + 2 triphosphate + oxidized [electron-transfer flavoprotein] + 3 H(+) [RHEA:11528]
Step 5 of 7: adenosylcobinamide-phosphate guanylyltransferase (EC 2.7.7.62); adenosylcobinamide kinase (EC 2.7.1.156). Genes: DB32_001472 (A0A0F6W0I6)
  adenosylcob(III)inamide phosphate + GTP + H(+) = adenosylcob(III)inamide-GDP + diphosphate [RHEA:22712]
  adenosylcob(III)inamide + ATP = adenosylcob(III)inamide phosphate + ADP + H(+) [RHEA:15769]
  adenosylcob(III)inamide + GTP = adenosylcob(III)inamide phosphate + GDP + H(+) [RHEA:15765]
Step 7 of 7: adenosylcobinamide-GDP ribazoletransferase (EC 2.7.8.26). Genes: cobS (DB32_005951, A0A0F6W6W5)
  alpha-ribazole + adenosylcob(III)inamide-GDP = adenosylcob(III)alamin + GMP + H(+) [RHEA:16049]
  alpha-ribazole 5'-phosphate + adenosylcob(III)inamide-GDP = adenosylcob(III)alamin 5'-phosphate + GMP + H(+) [RHEA:23560]
